One subsystem of EMBL GEMs Dyella thiooxydans ATSB10, a genome-scale metabolic model of Dyella thiooxydans ATSB10: 19 reactions and 15 genes.
The model file names no subsystems; reactions are grouped by the subsystem or pathway that their identifiers have in BiGG, VMH, KEGG or MetaCyc, so a group may be only a fragment of its pathway.

1. 3-hydroxyisobutyryl-CoA hydrolase, EC 3.1.2.4
   H2O + (S)-3-Hydroxyisobutyryl-CoA => CoA + H+ + 3-Hydroxy-2-methylpropanoate  (cytosol)

2. Acetolactate synthase, EC 2.2.1.6
   H+ + 2 Pyruvate => (S)-2-Acetolactate + CO2  (cytosol)
   Genes: WP_063673587.1 and WP_063673588.1

3. Ketol-acid reductoisomerase (2,3-dihydroxy-3-methylbutanoate), EC 1.1.1.86
   (R)-2,3-Dihydroxy-3-methylbutanoate + NADP+ <=> (S)-2-Acetolactate + H+ + NADPH  (cytosol)
   Genes: WP_063673589.1

4. Acyl CoA dehydrogenase  isobutyryl CoA, EC 1.3.99.2
   O2 + 2 Isobutyryl-CoA => 2 H2O + 2 2-Methylprop-2-enoyl-CoA  (cytosol)
   Genes: WP_063671155.1

5. Dihydroxy-acid dehydratase (2,3-dihydroxy-3-methylbutanoate), EC 4.2.1.9
   (R)-2,3-Dihydroxy-3-methylbutanoate => 3-Methyl-2-oxobutanoate + H2O  (cytosol)
   Genes: WP_063670821.1 or WP_063673590.1

6. 2-isopropylmalate synthase, EC 2.3.3.13
   3-Methyl-2-oxobutanoate + Acetyl-CoA + H2O => 3-Carboxy-3-hydroxy-4-methylpentanoate + CoA + H+  (cytosol)
   Genes: WP_063673595.1

7. 2-isopropylmalate hydratase, EC 4.2.1.33
   2-Isopropylmaleate + H2O <=> 3-Carboxy-3-hydroxy-4-methylpentanoate  (cytosol)
   Genes: WP_063673592.1 or (WP_063673592.1 and WP_063673593.1)

8. Valine dehydrogenase, EC 1.4.1.23, 1.4.1.9
   H2O + NAD+ + L-Valine <=> 3-Methyl-2-oxobutanoate + H+ + NADH + Ammonium  (cytosol)
   Genes: WP_017462215.1

9. Valine transaminase, EC 2.6.1.6
   2-Oxoglutarate + L-Valine <=> 3-Methyl-2-oxobutanoate + L-Glutamate  (cytosol)
   Genes: WP_017462975.1 or WP_063673594.1

10. Isoleucine transaminase, EC 2.6.1.42
   2-Oxoglutarate + L-Isoleucine <=> (S)-3-Methyl-2-oxopentanoate + L-Glutamate  (cytosol)
   Genes: WP_017462975.1 or WP_063673594.1

11. Leucine transaminase (irreversible), EC 2.6.1.67
   4-Methyl-2-oxopentanoate + L-Glutamate => 2-Oxoglutarate + L-Leucine  (cytosol)
   Genes: WP_017462975.1 or WP_063673594.1

12. L leucine dehydrogenase, EC 1.4.1.9
   H2O + L-Leucine + NAD+ <=> 4-Methyl-2-oxopentanoate + H+ + NADH + Ammonium  (cytosol)
   Genes: WP_017462215.1

13. 3-isopropylmalate dehydrogenase, EC 1.1.1.85
   3-Carboxy-2-hydroxy-4-methylpentanoate + NAD+ => 3-Carboxy-4-methyl-2-oxopentanoate + H+ + NADH  (cytosol)
   Genes: WP_063673591.1

14. 2-Oxo-4-methyl-3-carboxypentanoate decarboxylation, EC 1.1.1.85
   3-Carboxy-4-methyl-2-oxopentanoate + H+ => 4-Methyl-2-oxopentanoate + CO2  (cytosol)
   Genes: none (spontaneous)

15. 3-isopropylmalate dehydratase, EC 4.2.1.33
   3-Carboxy-2-hydroxy-4-methylpentanoate <=> 2-Isopropylmaleate + H2O  (cytosol)
   Genes: WP_063673592.1 or (WP_063673592.1 and WP_063673593.1)

16. L-threonine deaminase, EC 4.3.1.19
   L-Threonine => 2-Oxobutanoate + Ammonium  (cytosol)
   Genes: WP_063673569.1 or WP_063673586.1

17. 2-aceto-2-hydroxybutanoate synthase, EC 2.2.1.6
   2-Oxobutanoate + H+ + Pyruvate => (S)-2-Aceto-2-hydroxybutanoate + CO2  (cytosol)
   Genes: WP_063673587.1 and WP_063673588.1

18. Ketol-acid reductoisomerase (2-Acetolactate), EC 1.1.1.86
   (S)-2-Aceto-2-hydroxybutanoate + H+ + NADPH <=> (R)-2,3-Dihydroxy-3-methylpentanoate + NADP+  (cytosol)
   Genes: WP_063673589.1

19. Dihydroxy-acid dehydratase (2,3-dihydroxy-3-methylpentanoate), EC 4.2.1.9
   (R)-2,3-Dihydroxy-3-methylpentanoate => (S)-3-Methyl-2-oxopentanoate + H2O  (cytosol)
   Genes: WP_063670821.1 or WP_063673590.1

Subsystem: Valine, leucine, and isoleucine metabolism